Organism: Rattus norvegicus (translated from human by orthology)

Regulation collected from pathway and interaction resources:
- E2f4 regulates transcription of [this gene product] [HTRIdb; PMID 17531812]

Target: A0A8I6GM82
Identifier: A0A8I6GM82